Os07g0679300
Organism: Oryza sativa Japonica Group

Receptors in cell-cell communication lists:
- Os02g0740700: listed by PlantPhoneDB; from orthologs
- Os03g0151800: listed by PlantPhoneDB; from orthologs
- Os05g0415700: listed by PlantPhoneDB; from orthologs
- Q0D581: listed by PlantPhoneDB; from orthologs
- Q5JLX3: listed by PlantPhoneDB; from orthologs
- Q67VB1: listed by PlantPhoneDB; from orthologs
- Q6AT83: listed by PlantPhoneDB; from orthologs
- Q6ZL33: listed by PlantPhoneDB; from orthologs